Biotin biosynthesis in Nitrosopumilus oxyclinae

Class: Cofactor biosynthesis. Proteins placed by automatic annotation (unreviewed entries).

Sub-pathway: 7,8-diaminononanoate from 8-amino-7-oxononanoate (SAM route)
Step 1 of 1: adenosylmethionine--8-amino-7-oxononanoate transaminase (EC 2.6.1.62). Genes: bioA (C5F49_04685, A0A7D5RB96)
  (8S)-8-amino-7-oxononanoate + S-adenosyl-L-methionine = S-adenosyl-4-methylsulfanyl-2-oxobutanoate + (7R,8S)-7,8-diammoniononanoate [RHEA:16861]

Sub-pathway: biotin from 7,8-diaminononanoate
Step 1 of 2: dethiobiotin synthase (EC 6.3.3.3). Genes: bioD (C5F49_04680, A0A7D5R8X1)
  (7R,8S)-7,8-diammoniononanoate + CO2 + ATP = (4R,5S)-dethiobiotin + ADP + phosphate + 3 H(+) [RHEA:15805]
Step 2 of 2: biotin synthase (EC 2.8.1.6). Genes: bioB (C5F49_04690, A0A7D5R8B7)
  (4R,5S)-dethiobiotin + (sulfur carrier)-SH + 2 reduced [2Fe-2S]-[ferredoxin] + 2 S-adenosyl-L-methionine = (sulfur carrier)-H + biotin + 2 5'-deoxyadenosine + 2 L-methionine + 2 oxidized [2Fe-2S]-[ferredoxin] [RHEA:22060]
